Type VI secretion system in Phnomibacter ginsenosidimutans SB-02

Genome GCF_009740285.1 (Bacteroidota); 1 of 25 orthologous groups present.

- TssD, Type VI secretion system tube protein TssD/Hcp (COG3157): GLV81_RS08355 (WP_197429039.1, 140 aa)
Not found in this genome: TssA (COG3515), TssB (COG3516), TssC (COG3517), TssE (COG3518), TssF (COG3519), TssG (COG3520), TssI (COG3501), TssJ (COG3521), TssK (COG3522), TssL (COG3455), TssM (COG3523), TssN (COG6047), TssO (COG6048), Fha1 (COG3456), PAAR (COG4104), TagF (COG3913), TagJ (COG4455), TagO (COG6040), Tai4 (COG6045), Tsi6 (COG6042), Tsi6 (COG6043), TsiV (COG6046), Tae4 (COG6044), VasL (COG6041)
